XMP biosynthesis via de novo pathway in Plasmodiophora brassicae

Class: Purine metabolism. Proteins placed by automatic annotation (unreviewed entries).

Sub-pathway: XMP from IMP
Step 1 of 1: IMP dehydrogenase (EC 1.1.1.205). Genes: PBRA_005823 (A0A0G4IRD7)
  IMP + NAD(+) + H2O = XMP + NADH + H(+) [RHEA:11708]
